Organism: Hydrocarboniclastica marina. Proteins placed by automatic annotation (unreviewed entries).

Sub-pathway: carbamoyl phosphate from L-arginine
Step 1 of 2: arginine deiminase (EC 3.5.3.6). Genes: arcA (soil367_14980, A0A4P7XJ32)
  L-arginine + H2O = L-citrulline + NH4(+) [RHEA:19597]

Pathway: L-arginine degradation via ADI pathway (amino-acid degradation) in Hydrocarboniclastica marina.
